Methionine biosynthesis in Fluviibacter phosphoraccumulans ICHIAU1

Genome GCF_009938305.1 (Betaproteobacteria); 7 of 10 orthologous groups present.

- ThrA, Homoserine dehydrogenase (COG0460; EC 1.1.1.3): ICHIAU1_RS05865 (WP_162050387.1, 439 aa)
- MetC, Cystathionine gamma-synthase (COG0626; EC 2.5.1.48): ICHIAU1_RS08135 (WP_162071299.1, 397 aa)
- MET2, Homoserine O-acetyltransferase (COG2021; EC 2.3.1.31): ICHIAU1_RS03000 (WP_162048771.1, 379 aa)
- MET17, O-acetylhomoserine sulfhydrylase (COG2873; EC 2.5.1.49): ICHIAU1_RS06580 (WP_162071245.1, 423 aa)
- MetH1, Methionine synthase I (cobalamin-dependent), methyltransferase domain (COG0646; EC 2.1.1.13): ICHIAU1_RS02540 (WP_162050843.1, 1232 aa)
- MetH2, Methionine synthase I, cobalamin-binding domain (COG1410; EC 2.1.1.13): ICHIAU1_RS02540 (WP_162050843.1, 1232 aa)
- MetK, S-adenosylmethionine synthetase (COG0192; EC 2.5.1.6): ICHIAU1_RS03370 (WP_162048703.1, 387 aa)
Not found in this genome: MetA (COG1897), MetE (COG0620), MetK2 (COG1812)
